Organism: Halorubrum tebenquichense DSM 14210. Proteins placed by automatic annotation (unreviewed entries).

Sub-pathway: L-tryptophan from chorismate
Step 1 of 5: anthranilate synthase (EC 4.1.3.27). Genes: C472_15934 (M0DBB0), trpE (C472_04243, M0DXK2)
  chorismate + L-glutamine = anthranilate + pyruvate + L-glutamate + H(+) [RHEA:21732]
Step 2 of 5: anthranilate phosphoribosyltransferase (EC 2.4.2.18). Genes: trpD (C472_04253, M0DVH3)
  N-(5-phospho-beta-D-ribosyl)anthranilate + diphosphate = 5-phospho-alpha-D-ribose 1-diphosphate + anthranilate [RHEA:11768]
Step 3 of 5: phosphoribosylanthranilate isomerase (EC 5.3.1.24). Genes: trpF (C472_04248, M0DZK2)
  N-(5-phospho-beta-D-ribosyl)anthranilate = 1-(2-carboxyphenylamino)-1-deoxy-D-ribulose 5-phosphate [RHEA:21540]
Step 4 of 5: indole-3-glycerol-phosphate synthase (EC 4.1.1.48). Genes: trpC (C472_16364, M0D8F6)
  1-(2-carboxyphenylamino)-1-deoxy-D-ribulose 5-phosphate + H(+) = (1S,2R)-1-C-(indol-3-yl)glycerol 3-phosphate + CO2 + H2O [RHEA:23476]
Step 5 of 5: tryptophan synthase (EC 4.2.1.20). Genes: trpA (C472_16374, M0DAC9), trpB (C472_16369, M0DAJ2), trpB (C472_00888, M0E5J7)
  (1S,2R)-1-C-(indol-3-yl)glycerol 3-phosphate + L-serine = D-glyceraldehyde 3-phosphate + L-tryptophan + H2O [RHEA:10532]

Not placed at a step:
Member: isochorismate synthase (EC 5.4.4.2). Genes: C472_12181 (M0DJE0)
  chorismate = isochorismate [RHEA:18985]

Pathway: L-tryptophan biosynthesis (amino-acid biosynthesis) in Halorubrum tebenquichense DSM 14210.
